pentose phosphate pathway (non-oxidative branch)

Organism: Dioscorea rotundata
Source: DrotundataCyc enzyme list, placed on PMN pathways by enzyme name (computationally predicted pathway/genome database)

Steps:
1. D-ribulose 5-phosphate <=> D-xylulose 5-phosphate (EC 5.1.3.1; RIBULP3EPIM-RXN)
   enzyme: ribulose-phosphate 3-epimerase, encoded by DRNTG_14674, DRNTG_14675, DRNTG_14676, DRNTG_27390
2. D-ribulose 5-phosphate <=> D-ribose 5-phosphate (EC 5.3.1.6; RIB5PISOM-RXN)
   enzyme: ribose-5-phosphate isomerase, encoded by DRNTG_11568, DRNTG_00313, DRNTG_15615, DRNTG_15616, DRNTG_05375, DRNTG_29634
3. D-ribose 5-phosphate + D-xylulose 5-phosphate <=> D-sedoheptulose 7-phosphate + D-glyceraldehyde 3-phosphate (EC 2.2.1.1; 1TRANSKETO-RXN)
   enzyme: transketolase, encoded by DRNTG_23059, DRNTG_23060, DRNTG_10568, DRNTG_13552, DRNTG_18045, DRNTG_25504, DRNTG_29705, DRNTG_29706, DRNTG_29707
   follows step 1
4. D-sedoheptulose 7-phosphate + D-glyceraldehyde 3-phosphate <=> β-D-fructofuranose 6-phosphate + D-erythrose 4-phosphate (EC 2.2.1.2; TRANSALDOL-RXN)
   enzyme: transaldolase, encoded by DRNTG_10568, DRNTG_34090, DRNTG_14276, DRNTG_29705
5. D-erythrose 4-phosphate + D-xylulose 5-phosphate <=> β-D-fructofuranose 6-phosphate + D-glyceraldehyde 3-phosphate (EC 2.2.1.1; 2TRANSKETO-RXN)
   enzyme: transketolase, encoded by DRNTG_23059, DRNTG_23060, DRNTG_10568, DRNTG_13552, DRNTG_18045, DRNTG_25504, DRNTG_29705, DRNTG_29706, DRNTG_29707

Genes (21): DRNTG_14674, DRNTG_14675, DRNTG_14676, DRNTG_27390, DRNTG_11568, DRNTG_00313, DRNTG_15615, DRNTG_15616, DRNTG_05375, DRNTG_29634, DRNTG_23059, DRNTG_23060, DRNTG_10568, DRNTG_13552, DRNTG_18045, DRNTG_25504, DRNTG_29705, DRNTG_29706, DRNTG_29707, DRNTG_34090, DRNTG_14276

Identifier: NONOXIPENT-PWY
Pathway class: Pentose Phosphate Pathways
Part of: pentose phosphate pathway
Linked pathways: D-ribulose 5-phosphate -> pentose phosphate pathway (oxidative branch) I
Evidence in the reference record: experimental

Summary (from the reference record of this pathway):
General Information: The pentose phosphate pathway is an alternative way of oxidizing glucose. This oxidation is coupled with NADPH synthesis. The pathway has two primary reaction sequences: the pentose phosphate pathway (oxidative branch) I and the pentose phosphate pathway (non-oxidative branch). In the former, β-D-glucose 6-phosphate is oxidized to D-ribulose 5-phosphate; this step is the source of reducing equivalents for biosynthesis reactions in the shape of NADPH. The subsequent non-oxidative portion (the branch represented here) represents a series of transaldolase and transketolase reactions, in which D-ribulose 5-phosphate is converted into β-D-fructofuranose 6-phosphate and D-glyceraldehyde 3-phosphate. As a result this pathway is a source of reducing power and is also important for the conversion of hexoses to pentoses. This pathway is usually understood to be cytosolic. However, it was shown in spinach that the complete set of pentose phosphate pathway enzymes could be found in the chloroplasts of leaf cells, whereas only enzymes covering the first two steps of the pathway could be found in the cytosol [PMID 12228497]. Additional information on the pathway and its enzymatic regulation can be found in.
